L-homocysteine biosynthesis in Erythrobacter neustonensis

Class: Amino-acid biosynthesis. Proteins placed by automatic annotation (unreviewed entries).

Sub-pathway: L-homocysteine from S-adenosyl-L-homocysteine
Step 1 of 1: adenosylhomocysteinase (EC 3.13.2.1). Genes: ahcY (A9D12_11045, A0A192D6J1)
  S-adenosyl-L-homocysteine + H2O = L-homocysteine + adenosine [RHEA:21708]
